EMBL GEMs Acinetobacter ursingii DSM 16037 CIP 107286: Murein Biosynthesis
Organism: Acinetobacter ursingii DSM 16037 CIP 107286
11 reactions and 8 genes.
The model file names no subsystems; reactions are grouped by the subsystem or pathway that their identifiers have in BiGG, VMH, KEGG or MetaCyc, so a group may be only a fragment of its pathway.

reaction | equation | compartment | EC | gene rule | PMID
Murein D,D-carboxypeptidase (murein5p3p) (periplasm) | H2O + Two linked disacharide pentapeptide and tripeptide murein units (uncrosslinked, middle of chain) -> D-Alanine + Two linked disacharide tetrapeptide and tripeptide murein units (uncrosslinked, middle of chain) | periplasm | 3.4.16.4 | WP_004988341.1 or WP_004988412.1 | -
Murein polymerizing transglycosylase | 2 Undecaprenyl-diphospho-N-acetylmuramoyl-(N-acetylglucosamine)-L-ala-D-glu-meso-2,6-diaminopimeloyl-D-ala-D-ala [cytosol] -> 2 H+ [cytosol] + 2 Undecaprenyl diphosphate [cytosol] + Two linked disacharide pentapeptide murein units (uncrosslinked, middle of chain) [periplasm] | several | - | WP_004989756.1 or WP_004990234.1 or WP_004991760.1 or (WP_004988790.1 and WP_004989756.1) or (WP_004988790.1 and WP_004991760.1) | -
Murein crosslinking transpeptidase 1A:(A2pm->D-ala) (periplasm) | Two linked disacharide pentapeptide murein units (uncrosslinked, middle of chain) -> D-Alanine + Two disacharide linked murein units, pentapeptide crosslinked tetrapeptide (A2pm->D-ala) (middle of chain) | periplasm | - | WP_004989756.1 or WP_004990502.1 or WP_004991760.1 or WP_004991774.1 | -
Murein D,D-carboxypeptidase (murein5px4p) (periplasm) | H2O + Two disacharide linked murein units, pentapeptide crosslinked tetrapeptide (A2pm->D-ala) (middle of chain) -> D-Alanine + Two disacharide linked murein units, tetrapeptide corsslinked tetrapeptide (A2pm->D-ala) (middle of chain) | periplasm | 3.4.16.4 | WP_004988341.1 or WP_004988412.1 | -
Murein crosslinking transpeptidase 1B:(A2pm->A2pm) (periplasm) | Two linked disacharide pentapeptide murein units (uncrosslinked, middle of chain) -> D-Alanyl-D-alanine + Two disacharide linked murein units, pentapeptide corsslinked tripeptide (A2pm->A2pm) (middle of chain) | periplasm | - | WP_004989756.1 or WP_004991760.1 | -
Murein L,D-carboxypeptidase (murein5px3p) (periplasm) | H2O + Two disacharide linked murein units, pentapeptide corsslinked tripeptide (A2pm->A2pm) (middle of chain) -> D-Alanyl-D-alanine + Two disacharide linked murein units, tripeptide crosslinked tripeptide (A2pm->A2pm) (middle of chain) | periplasm | 3.4.17.13 | - | -
Murein D,D-carboxypeptidase (murein5p5p) (periplasm) | H2O + Two linked disacharide pentapeptide murein units (uncrosslinked, middle of chain) -> D-Alanine + Two linked disacharide pentapeptide and tetrapeptide murein units (uncrosslinked, middle of chain) | periplasm | 3.4.16.4 | WP_004988341.1 or WP_004988412.1 | -
Murein D,D-carboxypeptidase (murein5p4p) (periplasm) | H2O + Two linked disacharide pentapeptide and tetrapeptide murein units (uncrosslinked, middle of chain) -> D-Alanine + Two linked disacharide tetrapeptide murein units (uncrosslinked, middle of chain) | periplasm | 3.4.16.4 | WP_004988341.1 or WP_004988412.1 | -
Murein polymerizing transglycosylase 2 (three linked units) | Undecaprenyl-diphospho-N-acetylmuramoyl-(N-acetylglucosamine)-L-ala-D-glu-meso-2,6-diaminopimeloyl-D-ala-D-ala [cytosol] + Two linked disacharide pentapeptide murein units (uncrosslinked, middle of chain) [periplasm] -> H+ [cytosol] + Undecaprenyl diphosphate [cytosol] + Three linked disacharide pentapeptide murein units (uncrosslinked, middle of chain) [periplasm] | several | - | WP_004989756.1 or WP_004990234.1 or WP_004991760.1 or (WP_004988790.1 and WP_004989756.1) or (WP_004988790.1 and WP_004991760.1) | -
Murein crosslinking transpeptidase 1A:(A2pm->D-ala) (periplasm) | Three linked disacharide pentapeptide murein units (uncrosslinked, middle of chain) -> 2 D-Alanine + Three disacharide linked murein units (pentapeptide crosslinked tetrapeptide (A2pm->D-ala) tetrapeptide corsslinked tetrapeptide (A2pm->D-ala)) (middle of chain) | periplasm | - | WP_004989756.1 or WP_004990502.1 or WP_004991760.1 or WP_004991774.1 | -
Murein D,D-carboxypeptidase (murein5px4px4p) (periplasm) | H2O + Three disacharide linked murein units (pentapeptide crosslinked tetrapeptide (A2pm->D-ala) tetrapeptide corsslinked tetrapeptide (A2pm->D-ala)) (middle of chain) -> D-Alanine + Three disacharide linked murein units (tetrapeptide crosslinked tetrapeptide (A2pm->D-ala) & tetrapeptide corsslinked tetrapeptide (A2pm->D-ala)) (middle of chain) | periplasm | 3.4.16.4 | WP_004988341.1 or WP_004988412.1 | -

Genes: WP_004989756.1, WP_004990502.1, WP_004991760.1, WP_004991774.1, WP_004988341.1, WP_004988412.1, WP_004990234.1, WP_004988790.1